Organism: Nocardioides glacieisoli. Proteins placed by automatic annotation (unreviewed entries).

Other members. Genes: EUA06_05650 (A0A4Q2RTT9)

Pathway: protein glycosylation (protein modification) in Nocardioides glacieisoli.
